Fatty acid degradation - Streptococcus mitis
KEGG pathway smb00071
Organism: Streptococcus mitis (Prokaryotes > Bacteria > Bacilli > Streptococcus)
Projected from a reference pathway through KEGG orthologs, so not all of it need apply to this organism.
Class: Metabolism > Lipid metabolism

Reactions
  Primary alcohol <=> Aldehyde. Primary alcohol + NAD+ <=> Aldehyde + NADH + H+ (R00623, EC 1.1.1.1). Catalysed by acetaldehyde dehydrogenase / alcohol dehydrogenase: adhE (smi_0231); alcohol dehydrogenase, propanol-preferring: adhP (smi_0275).
